DUMP biosynthesis in Arcticibacter pallidicorallinus

Class: Pyrimidine metabolism. Proteins placed by automatic annotation (unreviewed entries).

Sub-pathway: dUMP from dCTP (dUTP route)
Step 2 of 2: dUTP diphosphatase (EC 3.6.1.23). Genes: dut (B0I27_103104, A0A2T0U6V0)
  dUTP + H2O = dUMP + diphosphate + H(+) [RHEA:10248]
